Glycine cleavage in Phytobacter MRY16-398

Genome GCF_003925915.1 (Gammaproteobacteria); 5 of 5 orthologous groups present.

- GcvP1, Glycine cleavage system protein P (pyridoxal-binding), N-terminal domain (COG0403; EC 1.4.4.2): MRY16398_RS04620 (WP_125123905.1, 957 aa)
- GcvP2, Glycine cleavage system protein P (pyridoxal-binding), C-terminal domain (COG1003; EC 1.4.4.2): MRY16398_RS04620 (WP_125123905.1, 957 aa)
- GcvT, Glycine cleavage system protein T (aminomethyltransferase) (COG0404; EC 2.1.2.10): MRY16398_RS04610 (WP_071196003.1, 364 aa)
- GcvH, Glycine cleavage system protein H (lipoate-binding) (COG0509): MRY16398_RS04615 (WP_039077981.1, 129 aa)
- Lpd, Dihydrolipoyl dehydrogenase (COG1249; EC 1.8.1.4): MRY16398_RS01365 (WP_039080270.1, 450 aa), MRY16398_RS23985 (WP_039078471.1, 474 aa), MRY16398_RS24210 (WP_107224058.1, 677 aa), MRY16398_RS28050 (WP_039077270.1, 466 aa)
